# ABC transporters - Danaus plexippus (monarch butterfly)
KEGG pathway dpl02010
Organism: Danaus plexippus (monarch butterfly) (Eukaryotes > Animals > Insects > Lepidoptera)
The steps and any description are KEGG's general ones. This genome's genes are matched to them by orthology.
Class: Environmental Information Processing > Membrane transport

The ATP-binding cassette (ABC) transporters form one of the largest known protein families, and are widespread in bacteria, archaea, and eukaryotes. They couple ATP hydrolysis to active transport of a wide variety of substrates such as ions, sugars, lipids, sterols, peptides, proteins, and drugs. The structure of a prokaryotic ABC transporter usually consists of three components; typically two integral membrane proteins each having six transmembrane segments, two peripheral proteins that bind and hydrolyze ATP, and a periplasmic (or lipoprotein) substrate-binding protein. Many of the genes for the three components form operons as in fact observed in many bacterial and archaeal genomes. On the other hand, in a typical eukaryotic ABC transporter, the membrane spanning protein and the ATP-binding protein are fused, forming a multi-domain protein with the membrane-spanning domain (MSD) and the nucleotide-binding domain (NBD).

[Genes]
- KGM_200261: ATP-binding cassette sub-family A member 7 [K05643]
- KGM_201545: ATP-binding cassette transporter sub-family A [K05643]
- KGM_202910: putative ATP-binding cassette sub-family A member 3 [K05643]
- KGM_214340: ABC transporter [K05655]
- KGM_206691: Lipid a export ATP-binding/permease protein msba [K05657]
- KGM_206135: ATP-binding cassette sub-family B member 3 [K05658; EC 7.6.2.2]
- KGM_207748B: ATP-binding cassette sub-family B member 1 [K05658; EC 7.6.2.2]
- KGM_207749B: ATP-binding cassette sub-family B member 1 [K05658; EC 7.6.2.2]
- KGM_213261: ATP-binding cassette sub-family B member 2 [K05658; EC 7.6.2.2]
- KGM_214416B: Multidrug resistance protein 49 [K05658; EC 7.6.2.2]
- KGM_214432: ATP-binding cassette transporter [K05658; EC 7.6.2.2]
- KGM_212301: ATP-binding cassette sub-family B member 6 [K05661]
- KGM_210077: putative ATP-binding cassette sub-family B member 7 [K05662]
- KGM_208494: ATP-binding cassette sub-family C member 1 [K05665; EC 7.6.2.3]
- KGM_208495: ATP-binding cassette sub-family C member 1 [K05665; EC 7.6.2.3]
- KGM_202687B: Multidrug resistance protein 2 [K05673]
- KGM_203074: putative multidrug resistance-associated protein lethal [K05673]
- KGM_208065: ABC transporter [K05673]
- KGM_208075: ATP-binding cassette sub-family C member 4 [K05673]
- KGM_208076: ATP-binding cassette sub-family C member 4 [K05673]
- KGM_208084: ABC transporter family C protein ABCC2 [K05673]
- KGM_208634: putative multidrug resistance-associated protein lethal [K05673]
- KGM_208713: putative multidrug resistance-associated protein lethal [K05673]
- KGM_205086: ATP-binding cassette sub-family C member 8 [K05033]
- KGM_210049: ATP-binding cassette sub-family D member 3 [K05677; EC 7.6.2.4]
- KGM_200492B: hypothetical protein [K05679]
- KGM_204358: ATP-binding cassette sub-family G member 4 [K05679]
- KGM_205105: putative ABC transporter [K05679]
- KGM_205647: hypothetical protein [K05679]
- KGM_207305: putative ABC transporter [K05679]
- KGM_209284B: abc transporter [K05680]
- KGM_212605: ATP-binding cassette transporter subfamily G member Bm3 [K05680]
- KGM_210042: putative ATP-binding cassette transporter [K05683]
- KGM_210111: hypothetical protein [K05684]
